Organism: Trifolium pratense
Source: MapMan bin assignment (PLAZA 5.0)

Genes assigned to this bin (2):
- TPR.G23699
- TPR.G25316

MapMan bin: RNA processing > pre-mRNA splicing > U12-type-intron-specific minor spliceosome > splicing factor (RBM48)
Identifier: 16.2.4.4
Parent bin: RNA processing > pre-mRNA splicing > U12-type-intron-specific minor spliceosome
